GDP-L-fucose biosynthesis via de novo pathway in Porphyromonas loveana

Class: Nucleotide-sugar biosynthesis. Proteins placed by automatic annotation (unreviewed entries).

Sub-pathway: GDP-L-fucose from GDP-alpha-D-mannose
Step 2 of 2: GDP-L-fucose synthase (EC 1.1.1.271). Genes: fcl (C7382_102172, A0A2U1FPM0)
  GDP-beta-L-fucose + NADP(+) = GDP-4-dehydro-alpha-D-rhamnose + NADPH + H(+) [RHEA:18885]
